Organism: Marinobacter adhaerens HP15. Proteins placed by automatic annotation (unreviewed entries).

Member: glucosamine-1-phosphate N-acetyltransferase (EC 2.3.1.157); UDP-N-acetylglucosamine diphosphorylase (EC 2.7.7.23). Genes: glmU (HP15_3677, E4PHE0)
  alpha-D-glucosamine 1-phosphate + acetyl-CoA = N-acetyl-alpha-D-glucosamine 1-phosphate + CoA + H(+) [RHEA:13725]
  N-acetyl-alpha-D-glucosamine 1-phosphate + UTP + H(+) = UDP-N-acetyl-alpha-D-glucosamine + diphosphate [RHEA:13509]
Member: UDP-3-O-(3-hydroxymyristoyl)glucosamine N-acyltransferase (EC 2.3.1.191). Genes: lpxD (HP15_1176, E4PH04)
  a UDP-3-O-[(3R)-3-hydroxyacyl]-alpha-D-glucosamine + a (3R)-hydroxyacyl-[ACP] = a UDP-2-N,3-O-bis[(3R)-3-hydroxyacyl]-alpha-D-glucosamine + holo-[ACP] + H(+) [RHEA:53836]
Member: lipid-A-disaccharide synthase (EC 2.4.1.182). Genes: lpxB (HP15_1179, E4PH07)
  a lipid X + a UDP-2-N,3-O-bis[(3R)-3-hydroxyacyl]-alpha-D-glucosamine = a lipid A disaccharide + UDP + H(+) [RHEA:67828]

Pathway: LPS lipid A biosynthesis (bacterial outer membrane biogenesis) in Marinobacter adhaerens HP15.
